MapMan bin: RNA processing > RNA 3'-end processing > mRNA polyadenylation > Cleavage Factor II (CF-IIm) complex > component Pcf11
Species: Sequoiadendron giganteum
Database: MapMan bin assignment (PLAZA 5.0)
Identifier: 16.3.1.5.2
Parent bin: RNA processing > RNA 3'-end processing > mRNA polyadenylation > Cleavage Factor II (CF-IIm) complex

Genes assigned to this bin (3):
- SEGI_20968
- SEGI_37894
- SEGI_05452
